(R)-pantothenate biosynthesis in Sanguibacter gelidistatuariae

Class: Cofactor biosynthesis. Proteins placed by automatic annotation (unreviewed entries).

Sub-pathway: (R)-pantoate from 3-methyl-2-oxobutanoate
Step 1 of 2: 3-methyl-2-oxobutanoate hydroxymethyltransferase (EC 2.1.2.11). Genes: panB (SAMN05216410_2904, A0A1G6S864)
  (6R)-5,10-methylene-5,6,7,8-tetrahydrofolate + 3-methyl-2-oxobutanoate + H2O = 2-dehydropantoate + (6S)-5,6,7,8-tetrahydrofolate [RHEA:11824]

Sub-pathway: beta-alanine from L-aspartate
Step 1 of 1: aspartate 1-decarboxylase (EC 4.1.1.11). Genes: panD (SAMN05216410_1212, A0A1G6HTW4)
  L-aspartate + H(+) = beta-alanine + CO2 [RHEA:19497]

Sub-pathway: (R)-pantothenate from (R)-pantoate and beta-alanine
Step 1 of 1: pantoate--beta-alanine ligase (AMP-forming) (EC 6.3.2.1). Genes: panC (SAMN05216410_1211, A0A1G6HVR3)
  (R)-pantoate + beta-alanine + ATP = (R)-pantothenate + AMP + diphosphate + H(+) [RHEA:10912]
